Pathway: Mismatch repair - Cognatishimia activa
KEGG pathway cact03430
Organism: Cognatishimia activa (Prokaryotes > Bacteria > Alphaproteobacteria > Cognatishimia)
Projected from a reference pathway through KEGG orthologs, so not all of it need apply to this organism.
Only part of this genome's gene assignments is listed here.
Class: Genetic Information Processing > Replication and repair

[Genes]
  ligA (HZ995_15220): DNA ligase (NAD+) [K01972; EC 6.5.1.2]
  dnaE (HZ995_10285): DNA polymerase III subunit alpha [K02337; EC 2.7.7.7]
  holA (HZ995_07265): DNA polymerase III subunit delta [K02340; EC 2.7.7.7]
  mutS (HZ995_06130): DNA mismatch repair protein MutS [K03555]
  mutL (HZ995_07590): DNA mismatch repair protein MutL [K03572]
  recJ (HZ995_01035): single-stranded-DNA-specific exonuclease [K07462; EC 3.1.-.-]
